Organism: Arabidopsis thaliana
Source: MapMan bin assignment (PLAZA 5.0)

Genes assigned to this bin (1):
- psbZ (photosystem II protein Z)

MapMan bin: Photosynthesis > photophosphorylation > photosystem II > PS-II complex > component PsbZ
Identifier: 1.1.1.2.14
Parent bin: Photosynthesis > photophosphorylation > photosystem II > PS-II complex
